One subsystem of EMBL GEMs Meiothermus cerbereus DSM 11376, a genome-scale metabolic model of Meiothermus cerbereus DSM 11376: 3 reactions and 3 genes.
The model file names no subsystems; reactions are grouped by the subsystem or pathway that their identifiers have in BiGG, VMH, KEGG or MetaCyc, so a group may be only a fragment of its pathway.

- FMN + H2O → Phosphate + Riboflavin in the cytosol. ACP1 FMN (EC 3.1.3.2), encoded by WP_027877115.1.
- GTP + 3 H2O → Formate + 2 H+ + Diphosphate + 2 5 Diamino 6 hydroxy 4 5 phosphoribosylamino pyrimidine in the cytosol. GTP cyclohydrolase II, encoded by WP_027877721.1.
- H+ + H2O + 2 5 Diamino 6 hydroxy 4 5 phosphoribosylamino pyrimidine → 5-Amino-6-(5'-phosphoribosylamino)uracil + Ammonium in the cytosol. Diaminohydroxyphosphoribosylaminopyrimidine deaminase, encoded by WP_027877719.1.

Subsystem: Riboflavin metabolism